Pathway: Ubiquinone and other terpenoid-quinone biosynthesis - Clostridium taeniosporum
KEGG pathway ctae00130
Organism: Clostridium taeniosporum (Prokaryotes > Bacteria > Clostridia > Clostridium)
Genes are placed on KEGG's reference pathway by orthology. The organism may not use every step.
Class: Metabolism > Metabolism of cofactors and vitamins

Reactions
* Phylloquinone => Phylloquinol. Phylloquinone + NADH + H+ <=> Phylloquinol + NAD+ (R03816, EC 1.6.5.2). Catalysed by NAD(P)H dehydrogenase (quinone): BGI42_11625.
* Menaquinone => Menaquinol. Menaquinone + H+ + NADH <=> Menaquinol + NAD+ (R02964, EC 1.6.5.2). Catalysed by NAD(P)H dehydrogenase (quinone): BGI42_11625.
